Peptidoglycan biosynthesis in Mycolicibacterium thermoresistibile ATCC 19527

Class: Cell wall biogenesis. Proteins placed by automatic annotation (unreviewed entries).

Member: D-alanine--D-alanine ligase (EC 6.3.2.4). Genes: ddl (KEK_21510, G7CMQ5)
  2 D-alanine + ATP = D-alanyl-D-alanine + ADP + phosphate + H(+) [RHEA:11224]
Member: UDP-N-acetylmuramate dehydrogenase (EC 1.3.1.98). Genes: murB (KEK_15423, G7CHJ2)
  UDP-N-acetyl-alpha-D-muramate + NADP(+) = UDP-N-acetyl-3-O-(1-carboxyvinyl)-alpha-D-glucosamine + NADPH + H(+) [RHEA:12248]
Member: glutamate racemase (EC 5.1.1.3). Genes: murI (KEK_13013, G7CL13)
  L-glutamate = D-glutamate [RHEA:12813]
Member: UDP-N-acetylmuramoyl-L-alanine--D-glutamate ligase (EC 6.3.2.9). Genes: murD (KEK_21073, G7CMG8)
  UDP-N-acetyl-alpha-D-muramoyl-L-alanine + D-glutamate + ATP = UDP-N-acetyl-alpha-D-muramoyl-L-alanyl-D-glutamate + ADP + phosphate + H(+) [RHEA:16429]
Member: UDP-N-acetylglucosamine 1-carboxyvinyltransferase (EC 2.5.1.7). Genes: murA (KEK_10027, G7CG79)
  phosphoenolpyruvate + UDP-N-acetyl-alpha-D-glucosamine = UDP-N-acetyl-3-O-(1-carboxyvinyl)-alpha-D-glucosamine + phosphate [RHEA:18681]
Member: UDP-N-acetylmuramate--L-alanine ligase (EC 6.3.2.8). Genes: murC (KEK_21088, G7CMH1)
  UDP-N-acetyl-alpha-D-muramate + L-alanine + ATP = UDP-N-acetyl-alpha-D-muramoyl-L-alanine + ADP + phosphate + H(+) [RHEA:23372]
Member: UDP-N-acetylmuramoyl-L-alanyl-D-glutamate--2,6-diaminopimelate ligase (EC 6.3.2.13). Genes: murE (KEK_21058, G7CMG5)
  UDP-N-acetyl-alpha-D-muramoyl-L-alanyl-D-glutamate + meso-2,6-diaminopimelate + ATP = UDP-N-acetyl-alpha-D-muramoyl-L-alanyl-gamma-D-glutamyl-meso-2,6-diaminopimelate + ADP + phosphate + H(+) [RHEA:23676]
Member: peptidoglycan glycosyltransferase (EC 2.4.99.28). Genes: KEK_21078 (G7CMG9)
  [GlcNAc-(1->4)-Mur2Ac(oyl-L-Ala-gamma-D-Glu-L-Lys-D-Ala-D-Ala)](n)-di-trans,octa-cis-undecaprenyl diphosphate + beta-D-GlcNAc-(1->4)-Mur2Ac(oyl-L-Ala-gamma-D-Glu-L-Lys-D-Ala-D-Ala)-di-trans,octa-cis-undecaprenyl diphosphate = [GlcNAc-(1->4)-Mur2Ac(oyl-L-Ala-gamma-D-Glu-L-Lys-D-Ala-D-Ala)](n+1)-di-trans,octa-cis-undecaprenyl diphosphate + di-trans,octa-cis-undecaprenyl diphosphate + H(+) [RHEA:23708]
Member: UDP-N-acetylmuramoyl-tripeptide--D-alanyl-D-alanine ligase (EC 6.3.2.10). Genes: murF (KEK_21063, G7CMG6)
  D-alanyl-D-alanine + UDP-N-acetyl-alpha-D-muramoyl-L-alanyl-gamma-D-glutamyl-meso-2,6-diaminopimelate + ATP = UDP-N-acetyl-alpha-D-muramoyl-L-alanyl-gamma-D-glutamyl-meso-2,6-diaminopimeloyl-D-alanyl-D-alanine + ADP + phosphate + H(+) [RHEA:28374]
Member: phospho-N-acetylmuramoyl-pentapeptide-transferase (EC 2.7.8.13). Genes: mraY (KEK_21068, G7CMG7)
  UDP-N-acetyl-alpha-D-muramoyl-L-alanyl-gamma-D-glutamyl-meso-2,6-diaminopimeloyl-D-alanyl-D-alanine + di-trans,octa-cis-undecaprenyl phosphate = di-trans,octa-cis-undecaprenyl diphospho-N-acetyl-alpha-D-muramoyl-L-alanyl-D-glutamyl-meso-2,6-diaminopimeloyl-D-alanyl-D-alanine + UMP [RHEA:28386]
Member: undecaprenyldiphospho-muramoylpentapeptide beta-N-acetylglucosaminyltransferase (EC 2.4.1.227). Genes: murG (KEK_21083, G7CMH0)
  di-trans,octa-cis-undecaprenyl diphospho-N-acetyl-alpha-D-muramoyl-L-alanyl-D-glutamyl-meso-2,6-diaminopimeloyl-D-alanyl-D-alanine + UDP-N-acetyl-alpha-D-glucosamine = di-trans,octa-cis-undecaprenyl diphospho-[N-acetyl-alpha-D-glucosaminyl-(1->4)]-N-acetyl-alpha-D-muramoyl-L-alanyl-D-glutamyl-meso-2,6-diaminopimeloyl-D-alanyl-D-alanine + UDP + H(+) [RHEA:31227]
Member: lipid II isoglutaminyl synthase (glutamine-hydrolyzing) (EC 6.3.5.13); glutaminase (EC 3.5.1.2). Genes: gatD (KEK_08842, G7CFJ7)
  beta-D-GlcNAc-(1->4)-Mur2Ac(oyl-L-Ala-gamma-D-Glu-L-Lys-D-Ala-D-Ala)-di-trans,octa-cis-undecaprenyl diphosphate + L-glutamine + ATP + H2O = beta-D-GlcNAc-(1->4)-Mur2Ac(oyl-L-Ala-D-isoglutaminyl-L-Lys-D-Ala-D-Ala)-di-trans,octa-cis-undecaprenyl diphosphate + L-glutamate + ADP + phosphate + H(+) [RHEA:57928]
  L-glutamine + H2O = L-glutamate + NH4(+) [RHEA:15889]
Member: lipid II isoglutaminyl synthase (glutamine-hydrolyzing) (EC 6.3.5.13). Genes: murT (KEK_08837, G7CFJ6)
  beta-D-GlcNAc-(1->4)-Mur2Ac(oyl-L-Ala-gamma-D-Glu-L-Lys-D-Ala-D-Ala)-di-trans,octa-cis-undecaprenyl diphosphate + L-glutamine + ATP + H2O = beta-D-GlcNAc-(1->4)-Mur2Ac(oyl-L-Ala-D-isoglutaminyl-L-Lys-D-Ala-D-Ala)-di-trans,octa-cis-undecaprenyl diphosphate + L-glutamate + ADP + phosphate + H(+) [RHEA:57928]
  beta-D-GlcNAc-(1->4)-Mur2Ac(oyl-L-Ala-gamma-D-Glu-L-Lys-D-Ala-D-Ala)-di-trans,octa-cis-undecaprenyl diphosphate + ATP = beta-D-GlcNAc-(1->4)-Mur2Ac(oyl-L-Ala-gamma-D-O-P-Glu-L-Lys-D-Ala-D-Ala)-di-trans,octa-cis-undecaprenyl diphosphate + ADP [RHEA:59488]
  beta-D-GlcNAc-(1->4)-Mur2Ac(oyl-L-Ala-gamma-D-O-P-Glu-L-Lys-D-Ala-D-Ala)-di-trans,octa-cis-undecaprenyl diphosphate + NH4(+) = beta-D-GlcNAc-(1->4)-Mur2Ac(oyl-L-Ala-D-isoglutaminyl-L-Lys-D-Ala-D-Ala)-di-trans,octa-cis-undecaprenyl diphosphate + phosphate + H(+) [RHEA:57932]
Other members. Genes: KEK_05172 (G7CDI4), KEK_15418 (G7CHJ1), KEK_17713 (G7CJP2), KEK_20388 (G7CM33)
